Longevity regulating pathway - Balaenoptera musculus (blue whale)
KEGG pathway bmus04211
Organism: Balaenoptera musculus (blue whale) (Eukaryotes > Animals > Mammals > Artiodactyla)
The steps and any description are KEGG's general ones. This genome's genes are matched to them by orthology.
Class: Organismal Systems > Aging

Regulation of longevity depends on genetic and environmental factors. Caloric restriction (CR), that is limiting food intake, is recognized in mammals as the best characterized and most reproducible strategy for extending lifespan. Four pathways have been implicated in mediating the CR effect. These are the insulin like growth factor (IGF-1)/insulin signaling pathway, the sirtuin pathway, the adenosine monophosphate (AMP) activated protein kinase (AMPK) pathway and the target of rapamycin (TOR) pathway. The collective response of these pathways to CR is believed to promote cellular fitness and ultimately longevity via activation of autophagy, stress defense mechanisms, and survival pathways while attenuating proinflammatory mediators and cellular growth. Furthermore, there is evidence supporting that life span extension can be achieved with pharmacologic agents that mimic the effects of caloric restriction, such as rapamycin, via mTOR signaling blockade, resveratrol, by activating SIRT1 activity, and metformin, which seems to be a robust stimulator of AMPK activity. As an aging suppressor, Klotho is an important molecule in aging processes and its overexpression results in longevity.

Interactions and regulation (reference wiring, genes placed by orthology)
- KL inhibits INSR and IRS1 group (IRS1, IRS2, IRS4, 118881371 [IRS3]).
- INSR activates IRS1 group.
- IRS1 group activates PIK3CD group (PIK3CD, PIK3CA, PIK3CB, PIK3R1, PIK3R2, 118901944 [PIK3R1_2_3]).
- PIK3CD group activates Phosphatidylinositol-3,4,5-trisphosphate.
- Phosphatidylinositol-3,4,5-trisphosphate activates AKT2/AKT1/AKT3.
- AKT2/AKT1/AKT3 activates ADCY1 group (ADCY1, ADCY2, ADCY3, ADCY4, ADCY5, ADCY6, ADCY7, ADCY8, ADCY9).
- AKT2/AKT1/AKT3 activates MTOR/RPTOR/AKT1S1 by phosphorylation.
- AKT2/AKT1/AKT3 inhibits the complex of TSC2 + TSC1.
- AKT2/AKT1/AKT3 inhibits FOXO1/FOXO3 by phosphorylation.
- ADCY1 group activates 3',5'-Cyclic AMP.
- 3',5'-Cyclic AMP activates PRKACA/PRKACB.
- PRKACA/PRKACB inhibits FOXO1/FOXO3 by phosphorylation.
- PRKACA/PRKACB induces expression of EHMT1/EHMT2.
- FOXO1/FOXO3 induces expression of SOD2, CAT and ATG5/118883574 [ATG5].
- The complex of TSC2 + TSC1 inhibits RHEB.
- RHEB activates MTOR/RPTOR/AKT1S1.
- MTOR/RPTOR/AKT1S1 activates RPS6KB1/RPS6KB2 by phosphorylation.
- MTOR/RPTOR/AKT1S1 inhibits the complex of ULK1 + RB1CC1 + ATG13 + ATG101 and EIF4EBP1 by phosphorylation.
- EIF4EBP1 inhibits EIF4E1B group (EIF4E1B, EIF4E, EIF4E2, 118884835 [EIF4E], 118889712 [EIF4E], 118904013 [EIF4E]).
- INS activates INSR.
- IGF1 activates IGF1R.
- IGF1R activates HRAS group (HRAS, KRAS, NRAS, 118892044 [HRAS]).
- HRAS group activates PIK3CD group.
- KL inhibits IGF1R.
- Sirolimus activates MTOR/RPTOR/AKT1S1.
- ADIPOQ activates ADIPOR1 group (ADIPOR1, ADIPOR2, 118888575 [ADIPOR], 118890467 [ADIPOR]).
- ADIPOR1 group activates APPL1.
- APPL1 activates Calcium cation.
- Calcium cation activates CAMKK2.
- CAMKK2 activates PRKAA2 group (PRKAA2, PRKAA1, PRKAB2, PRKAB1, PRKAG3, PRKAG2, PRKAG1) and CAMK4 by phosphorylation.
- PRKAA2 group activates the complex of TSC2 + TSC1 by phosphorylation.
- PRKAA2 group activates NAD+.
- PRKAA2 group inhibits MTOR/RPTOR/AKT1S1.
- PRKAA2 group activates FOXO1/FOXO3.
- NAD+ activates SIRT1.
- SIRT1 activates PPARGC1A and FOXO1/FOXO3.
- SIRT1 inhibits BAX, TP53, NFKB1/RELA and PPARG.
- CAMK4 indirectly induces expression of PPARGC1A.
- Metformin indirectly activates PRKAA2 group.
- Metformin indirectly inhibits MTOR/RPTOR/AKT1S1.
- AMP indirectly activates STK11.
- STK11 activates PRKAA2 group by phosphorylation.
- TP53 induces expression of SESN3/SESN1/SESN2.
- SESN3/SESN1/SESN2 activates PRKAA2 group.
- Resveratrol indirectly activates SIRT1.

Genes
- PIK3CD (118892181): phosphatidylinositol 4,5-bisphosphate 3-kinase catalytic subunit delta isoform isoform X1 [K00922; EC 2.7.1.153]
- PIK3CA (118894592): LOW QUALITY PROTEIN: phosphatidylinositol 4,5-bisphosphate 3-kinase catalytic subunit alpha isoform [K00922; EC 2.7.1.153]
- PIK3CB (118894671): phosphatidylinositol 4,5-bisphosphate 3-kinase catalytic subunit beta isoform isoform X1 [K00922; EC 2.7.1.153]
- BAX (118884925): apoptosis regulator BAX isoform X1 [K02159]
- NFKB1 (118895446): LOW QUALITY PROTEIN: nuclear factor NF-kappa-B p105 subunit [K02580]
- PIK3R1 (118891709): phosphatidylinositol 3-kinase regulatory subunit alpha isoform X1 [K02649]
- PIK3R2 (118892996): phosphatidylinositol 3-kinase regulatory subunit beta isoform X1 [K02649]
- 118901944: phosphatidylinositol 3-kinase regulatory subunit gamma [K02649]
- 118892044: GTPase HRas-like [K02833]
- HRAS (118899209): GTPase HRas isoform X1 [K02833]
- 118884835: eukaryotic translation initiation factor 4E type 2-like [K03259]
- 118889712: eukaryotic translation initiation factor 4E [K03259]
- EIF4E1B (118892557): eukaryotic translation initiation factor 4E type 1B [K03259]
- EIF4E (118895494): eukaryotic translation initiation factor 4E isoform X1 [K03259]
- EIF4E2 (118898050): eukaryotic translation initiation factor 4E type 2 isoform X1 [K03259]
- 118904013: eukaryotic translation initiation factor 4E-like [K03259]
- CAT (118899997): catalase isoform X1 [K03781; EC 1.11.1.6]
- PRKACA (118892306): cAMP-dependent protein kinase catalytic subunit alpha [K04345; EC 2.7.11.11]
- PRKACB (118903730): cAMP-dependent protein kinase catalytic subunit beta isoform X1 [K04345; EC 2.7.11.11]
- ATF4 (118901599): cyclic AMP-dependent transcription factor ATF-4 [K04374]
- ATF2 (118898040): cyclic AMP-dependent transcription factor ATF-2 [K04450]
- TP53 (118886638): cellular tumor antigen p53 [K04451]
- AKT2 (118884787): RAC-beta serine/threonine-protein kinase isoform X1 [K04456; EC 2.7.11.1]
- AKT1 (118890216): RAC-alpha serine/threonine-protein kinase isoform X1 [K04456; EC 2.7.11.1]
- AKT3 (118900614): RAC-gamma serine/threonine-protein kinase isoform X1 [K04456; EC 2.7.11.1]
- INS (118899337): insulin [K04526]
- INSR (118892062): insulin receptor isoform X1 [K04527; EC 2.7.10.1]
- SOD2 (118905162): superoxide dismutase [Mn], mitochondrial isoform X1 [K04564; EC 1.15.1.1]
- RPS6KB1 (118886231): ribosomal protein S6 kinase beta-1 isoform X1 [K04688; EC 2.7.11.1]
- RPS6KB2 (118898758): ribosomal protein S6 kinase beta-2 isoform X1 [K04688; EC 2.7.11.1]
- RELA (118899660): transcription factor p65 isoform X1 [K04735]
- IGF1R (118890679): insulin-like growth factor 1 receptor isoform X1 [K05087; EC 2.7.10.1]
- IGF1 (118901824): insulin-like growth factor I isoform X1 [K05459]
- CAMK4 (118892321): calcium/calmodulin-dependent protein kinase type IV isoform X1 [K05869; EC 2.7.11.17]
- CREB1 (118898344): cyclic AMP-responsive element-binding protein 1 isoform X1 [K05870]
- IRS2 (118883967): insulin receptor substrate 2 [K07187]
- PRKAA2 (118890034): 5'-AMP-activated protein kinase catalytic subunit alpha-2 isoform X1 [K07198; EC 2.7.11.31]
- PRKAA1 (118893106): 5'-AMP-activated protein kinase catalytic subunit alpha-1 isoform X1 [K07198; EC 2.7.11.31]
- PRKAB2 (118898524): 5'-AMP-activated protein kinase subunit beta-2 [K07199]
- PRKAB1 (118906832): 5'-AMP-activated protein kinase subunit beta-1 [K07199]
- PRKAG3 (118898407): 5'-AMP-activated protein kinase subunit gamma-3 isoform X1 [K07200]
- PRKAG2 (118900839): 5'-AMP-activated protein kinase subunit gamma-2 isoform X1 [K07200]
- PRKAG1 (118902461): 5'-AMP-activated protein kinase subunit gamma-1 isoform X1 [K07200]
- FOXO1 (118884195): forkhead box protein O1 [K07201]
- PPARGC1A (118895621): peroxisome proliferator-activated receptor gamma coactivator 1-alpha isoform X1 [K07202]
- MTOR (118889583): LOW QUALITY PROTEIN: serine/threonine-protein kinase mTOR [K07203; EC 2.7.11.1]
- RPTOR (118886692): regulatory-associated protein of mTOR isoform X1 [K07204]
- EIF4EBP1 (118887997): eukaryotic translation initiation factor 4E-binding protein 1 [K07205]
- TSC1 (118896887): hamartin isoform X1 [K07206]
- TSC2 (118880802): tuberin isoform X1 [K07207]
- RHEB (118900608): GTP-binding protein Rheb [K07208]
- ADIPOQ (118894399): adiponectin [K07296]
- 118888575: adiponectin receptor [K07297]
- 118890467: adiponectin receptor [K07297]
- ADIPOR1 (118892379): adiponectin receptor protein 1 isoform X1 [K07297]
- ADIPOR2 (118902439): adiponectin receptor protein 2 isoform X1 [K07297]
- STK11 (118892403): serine/threonine-protein kinase STK11 isoform X1 [K07298; EC 2.7.11.1]
- CAMKK2 (118906968): calcium/calmodulin-dependent protein kinase kinase 2 isoform X1 [K07359; EC 2.7.11.17]
- KRAS (118901791): GTPase KRas isoform X1 [K07827]
- NRAS (118893681): GTPase NRas [K07828]
- ADCY1 (118900990): adenylate cyclase type 1 isoform X1 [K08041; EC 4.6.1.1]
- ADCY2 (118893277): adenylate cyclase type 2 isoform X1 [K08042; EC 4.6.1.1]
- ADCY3 (118905966): adenylate cyclase type 3 isoform X1 [K08043; EC 4.6.1.1]
- ADCY4 (118891059): adenylate cyclase type 4 isoform X1 [K08044; EC 4.6.1.1]
- ADCY5 (118894820): adenylate cyclase type 5 isoform X1 [K08045; EC 4.6.1.1]
- ADCY6 (118902170): adenylate cyclase type 6 isoform X1 [K08046; EC 4.6.1.1]
- ADCY7 (118884739): LOW QUALITY PROTEIN: adenylate cyclase type 7 [K08047; EC 4.6.1.1]
- ADCY8 (118883477): adenylate cyclase type 8 isoform X1 [K08048; EC 4.6.1.1]
- ADCY9 (118881054): adenylate cyclase type 9 [K08049; EC 4.6.1.1]
- ATG13 (118899282): autophagy-related protein 13 [K08331]
- 118883574: autophagy-related protein 5 [K08339]
- ATG5 (118905456): autophagy-related protein 5 [K08339]
- PPARG (118903688): peroxisome proliferator-activated receptor gamma isoform X1 [K08530]
- APPL1 (118904050): DCC-interacting protein 13-alpha isoform X1 [K08733]
- CREB5 (118900738): cyclic AMP-responsive element-binding protein 5 isoform X1 [K09047]
- CREB3L3 (118893647): cyclic AMP-responsive element-binding protein 3-like protein 3 [K09048]
- CREB3 (118896763): cyclic AMP-responsive element-binding protein 3 isoform X1 [K09048]
- CREB3L4 (118898110): cyclic AMP-responsive element-binding protein 3-like protein 4 isoform X1 [K09048]
- CREB3L1 (118898829): cyclic AMP-responsive element-binding protein 3-like protein 1 isoform X1 [K09048]
- CREB3L2 (118900696): cyclic AMP-responsive element-binding protein 3-like protein 2 [K09048]
- ATF6B (118904398): cyclic AMP-dependent transcription factor ATF-6 beta [K09049]
- FOXO3 (118905129): forkhead box protein O3 isoform X1 [K09408]
- SESN3 (118899153): sestrin 1/3 [K10141]
- SESN1 (118905071): sestrin 1/3 [K10141]
- SIRT1 (118882663): NAD-dependent protein deacetylase sirtuin-1 isoform X1 [K11411; EC 2.3.1.286]
- EHMT1 (118896565): histone-lysine N-methyltransferase EHMT1 isoform X1 [K11420; EC 2.1.1.355]
- EHMT2 (118903147): histone-lysine N-methyltransferase EHMT2 isoform X1 [K11420; EC 2.1.1.355]
- KL (118884437): LOW QUALITY PROTEIN: klotho [K14756; EC 3.2.1.31]
- IRS1 (118897871): insulin receptor substrate 1 [K16172]
- AKT1S1 (118885041): proline-rich AKT1 substrate 1 isoform X1 [K16184]
- 118881371: insulin receptor substrate 3 [K17445]
- IRS4 (118888242): insulin receptor substrate 4 [K17446]
- RB1CC1 (118883456): RB1-inducible coiled-coil protein 1 [K17589]
- ATG101 (118901729): autophagy-related protein 101 [K19730]
- SESN2 (118899953): sestrin 2 [K20394]
- ULK1 (118906757): serine/threonine-protein kinase ULK1 isoform X1 [K21357; EC 2.7.11.1]
